Organism: Marchantia polymorpha
Source: MapMan bin assignment (MapMan store resource 538)

Genes assigned to this bin (1):
- mapoly0167s0023

MapMan bin: RNA processing > RNA modification > tRNA maturation > histidine-tRNA guanylyltransferase (ICA)
Identifier: 16.2.4.7
Parent bin: RNA processing > RNA modification > tRNA maturation
